IMP biosynthesis via de novo pathway in Lupinus albus

Class: Purine metabolism. Proteins placed by automatic annotation (unreviewed entries).

Sub-pathway: IMP from 5-formamido-1-(5-phospho-D-ribosyl)imidazole-4-carboxamide
Step 1 of 1: IMP cyclohydrolase (EC 3.5.4.10); phosphoribosylaminoimidazolecarboxamide formyltransferase (EC 2.1.2.3). Genes: Lalb_Chr07g0189731 (A0A6A4QAQ0)
  IMP + H2O = 5-formamido-1-(5-phospho-D-ribosyl)imidazole-4-carboxamide [RHEA:18445]
  (6R)-10-formyltetrahydrofolate + 5-amino-1-(5-phospho-beta-D-ribosyl)imidazole-4-carboxamide = 5-formamido-1-(5-phospho-D-ribosyl)imidazole-4-carboxamide + (6S)-5,6,7,8-tetrahydrofolate [RHEA:22192]

Sub-pathway: N(1)-(5-phospho-D-ribosyl)glycinamide from 5-phospho-alpha-D-ribose 1-diphosphate
Step 1 of 2: amidophosphoribosyltransferase (EC 2.4.2.14). Genes: Lalb_Chr03g0025291 (A0A6A4QSC4), Lalb_Chr19g0139021 (A0A6A5NFN8)
  5-phospho-beta-D-ribosylamine + L-glutamate + diphosphate = 5-phospho-alpha-D-ribose 1-diphosphate + L-glutamine + H2O [RHEA:14905]
Step 2 of 2: phosphoribosylamine--glycine ligase (EC 6.3.4.13). Genes: Lalb_Chr21g0311651 (A0A6A4NJM1)
  5-phospho-beta-D-ribosylamine + glycine + ATP = N(1)-(5-phospho-beta-D-ribosyl)glycinamide + ADP + phosphate + H(+) [RHEA:17453]

Sub-pathway: N(2)-formyl-N(1)-(5-phospho-D-ribosyl)glycinamide from N(1)-(5-phospho-D-ribosyl)glycinamide (10-formyl THF route)
Step 1 of 1: phosphoribosylglycinamide formyltransferase 1 (EC 2.1.2.2). Genes: Lalb_Chr22g0358501 (A0A6A4NMF4)
  N(1)-(5-phospho-beta-D-ribosyl)glycinamide + (6R)-10-formyltetrahydrofolate = N(2)-formyl-N(1)-(5-phospho-beta-D-ribosyl)glycinamide + (6S)-5,6,7,8-tetrahydrofolate + H(+) [RHEA:15053]

Sub-pathway: 5-amino-1-(5-phospho-D-ribosyl)imidazole from N(2)-formyl-N(1)-(5-phospho-D-ribosyl)glycinamide
Step 1 of 2: phosphoribosylformylglycinamidine synthase (EC 6.3.5.3). Genes: Lalb_Chr18g0053121 (A0A6A5P1Y2), Lalb_Chr15g0084621 (A0A6A5PD19)
  N(2)-formyl-N(1)-(5-phospho-beta-D-ribosyl)glycinamide + L-glutamine + ATP + H2O = 2-formamido-N(1)-(5-O-phospho-beta-D-ribosyl)acetamidine + L-glutamate + ADP + phosphate + H(+) [RHEA:17129]
Step 2 of 2: phosphoribosylformylglycinamidine cyclo-ligase (EC 6.3.3.1). Genes: Lalb_Chr08g0238231 (A0A6A5MK74)
  2-formamido-N(1)-(5-O-phospho-beta-D-ribosyl)acetamidine + ATP = 5-amino-1-(5-phospho-beta-D-ribosyl)imidazole + ADP + phosphate + H(+) [RHEA:23032]

Sub-pathway: 5-amino-1-(5-phospho-D-ribosyl)imidazole-4-carboxylate from 5-amino-1-(5-phospho-D-ribosyl)imidazole (carboxylase route)
Step 1 of 1: phosphoribosylaminoimidazole carboxylase (EC 4.1.1.21). Genes: Lalb_Chr06g0166701 (A0A6A4QDE6), Lalb_Chr06g0168161 (A0A6A4QDT8), Lalb_Chr21g0311061 (A0A6A5LL27)
  5-amino-1-(5-phospho-D-ribosyl)imidazole-4-carboxylate + H(+) = 5-amino-1-(5-phospho-beta-D-ribosyl)imidazole + CO2 [RHEA:10792]

Sub-pathway: 5-amino-1-(5-phospho-D-ribosyl)imidazole-4-carboxamide from 5-amino-1-(5-phospho-D-ribosyl)imidazole-4-carboxylate
Step 1 of 2: phosphoribosylaminoimidazolesuccinocarboxamide synthase (EC 6.3.2.6). Genes: Lalb_Chr10g0102631 (A0A6A5NZ21)
  5-amino-1-(5-phospho-D-ribosyl)imidazole-4-carboxylate + L-aspartate + ATP = (2S)-2-[5-amino-1-(5-phospho-beta-D-ribosyl)imidazole-4-carboxamido]succinate + ADP + phosphate + 2 H(+) [RHEA:22628]
Step 2 of 2: adenylosuccinate lyase (EC 4.3.2.2). Genes: Lalb_Chr10g0104991 (A0A6A4PXH9)
  N(6)-(1,2-dicarboxyethyl)-AMP = fumarate + AMP [RHEA:16853]
  (2S)-2-[5-amino-1-(5-phospho-beta-D-ribosyl)imidazole-4-carboxamido]succinate = 5-amino-1-(5-phospho-beta-D-ribosyl)imidazole-4-carboxamide + fumarate [RHEA:23920]

Not placed at a step:
Other members. Genes: Lalb_Chr11g0068521 (A0A6A4PSE2), Lalb_Chr06g0166731 (A0A6A4QE00)
